Cyanoamino acid metabolism - Glutamicibacter creatinolyticus
KEGG pathway gcr00460
Organism: Glutamicibacter creatinolyticus (Prokaryotes > Bacteria > Actinomycetota > Glutamicibacter)
Projected from a reference pathway through KEGG orthologs, so not all of it need apply to this organism.
Class: Metabolism > Metabolism of other amino acids

Reactions:
* 3-Cyano-L-alanine => gamma-Glutamyl-beta-cyanoalanine. 3-Cyano-L-alanine + L-Glutamate <=> gamma-Glutamyl-beta-cyanoalanine + H2O (R03970, EC 2.3.2.2). Catalysed by gamma-glutamyltranspeptidase / glutathione hydrolase: GcLGCM259_0229.
* 3-Aminopropiononitrile => gamma-Glutamyl-beta-aminopropiononitrile. 3-Aminopropiononitrile + L-Glutamate <=> gamma-Glutamyl-beta-aminopropiononitrile + H2O (R03971, EC 2.3.2.2). Catalysed by gamma-glutamyltranspeptidase / glutathione hydrolase: GcLGCM259_0229.
* Glycine <=> L-Serine. 5,10-Methylenetetrahydrofolate + Glycine + H2O <=> Tetrahydrofolate + L-Serine (R00945, EC 2.1.2.1). Catalysed by glycine hydroxymethyltransferase: GcLGCM259_2770, GcLGCM259_2917.
